Pathway: Sphingolipid metabolism - Komagataeibacter nataicola
KEGG pathway kna00600
Organism: Komagataeibacter nataicola (Prokaryotes > Bacteria > Alphaproteobacteria > Komagataeibacter)
Derived from the reference map by orthology, which does not show that the pathway is active here.
Class: Metabolism > Lipid metabolism

## Reactions
- N-Acylsphingosine => Glucosylceramide. UDP-glucose + N-Acylsphingosine <=> UDP + Glucosylceramide (R01497, EC 2.4.1.80). Catalysed by ceramide glucosyltransferase: B0W47_07475.
- Gangliotriaosylceramide-II3 sulfate => Lactosylceramide sulfate. Gangliotriaosylceramide-II3 sulfate + H2O <=> Lactosylceramide sulfate + N-Acetyl-D-galactosamine (R12963, EC 3.2.1.52). Catalysed by hexosaminidase: B0W47_14560, B0W47_15920.
- Globoside => alpha-D-Galactosyl-(1->4)-beta-D-galactosyl-(1->4)-beta-D-glucosyl-(1<->1)-ceramide. alpha-D-Galactosyl-(1->4)-beta-D-galactosyl-(1->4)-beta-D-glucosyl-(1<->1)-ceramide + N-Acetyl-D-galactosamine <=> Globoside + H2O (R04184, EC 3.2.1.52). Catalysed by hexosaminidase: B0W47_14560, B0W47_15920.
- N-Acetyl-D-galactosaminyl-(N-acetylneuraminyl)-D-galactosyl-D-glucosylceramide => GM3. N-Acetyl-D-galactosaminyl-(N-acetylneuraminyl)-D-galactosyl-D-glucosylceramide + H2O <=> GM3 + N-Acetyl-D-galactosamine (R04586, EC 3.2.1.52). Catalysed by hexosaminidase: B0W47_14560, B0W47_15920.
- GA2 => Lactosylceramide. GA2 + H2O <=> Lactosylceramide + N-Acetyl-D-galactosamine (R03492, EC 3.2.1.52). Catalysed by hexosaminidase: B0W47_14560, B0W47_15920.
